MapMan bin: Vesicle trafficking > post-Golgi trafficking > vesicle tethering > RAB-GTPase activities > F-class RAB GTPase
Species: Magnolia biondii
Database: MapMan bin assignment (PLAZA 5.0)
Identifier: 22.3.4.1.6
Parent bin: Vesicle trafficking > post-Golgi trafficking > vesicle tethering > RAB-GTPase activities

Genes assigned to this bin (3):
- MBI06_g46881_MAGBIO
- MBI08_g22599_MAGBIO
- MBI18_g10195_MAGBIO
